# Solyc01g095100.2 targets

Organism: Solanum lycopersicum
Source: PlantRegMap
Method: promoter scan with the factor's binding motif, no further support

Genes with the motif in their promoter (395):
ABCG16, AGO5, CCS, Cel3, CPT4, CYP85A3, EDS1, ERF-B4, ERF-B5, ERF-J1, G, GAL83, GRAS4, LAX3, LecRK, MED20, PHO1a, Phyt5, RPL3, RPL37, SAP13, Solyc00g005100.1, Solyc00g005160.1, Solyc00g005490.1, Solyc00g007060.2,
Solyc00g007930.1, Solyc00g010540.1, Solyc00g015760.1, Solyc00g015770.1, Solyc00g017750.1, Solyc00g021490.1, Solyc00g025520.1, Solyc00g074830.1, Solyc00g085370.1, Solyc00g094550.1, Solyc00g324530.1, Solyc01g005110.2, Solyc01g005490.2, Solyc01g005850.1, Solyc01g009640.1, Solyc01g010190.2, Solyc01g010450.1, Solyc01g014030.1, Solyc01g016880.1, Solyc01g016910.1, Solyc01g017040.1, Solyc01g017930.1, Solyc01g018050.1, Solyc01g020320.2, Solyc01g021660.1,
Solyc01g028900.2, Solyc01g034140.1, Solyc01g049610.1, Solyc01g049800.1, Solyc01g057030.1, Solyc01g058620.1, Solyc01g058650.2, Solyc01g066400.1, Solyc01g067120.2, Solyc01g067390.2, Solyc01g079150.2, Solyc01g079690.2, Solyc01g079940.2, Solyc01g080590.2, Solyc01g080760.2, Solyc01g087280.1, Solyc01g088840.1, Solyc01g089890.2, Solyc01g091110.2, Solyc01g091610.1, Solyc01g095820.2, Solyc01g096700.2, Solyc01g096930.2, Solyc01g096980.1, Solyc01g096990.2,
Solyc01g097220.1, Solyc01g097540.2, Solyc01g097890.2, Solyc01g099680.2, Solyc01g100390.2, Solyc01g102380.2, Solyc01g103610.2, Solyc01g105180.2, Solyc01g105940.2, Solyc01g105950.2, Solyc01g106400.2, Solyc01g106990.1, Solyc01g107590.2, Solyc01g108960.1, Solyc01g111800.2, Solyc01g111920.2, Solyc02g021080.1, Solyc02g032370.1, Solyc02g036270.2, Solyc02g067780.2, Solyc02g067920.2, Solyc02g068820.1, Solyc02g069250.2, Solyc02g070290.2, Solyc02g071380.2,
Solyc02g071970.1, Solyc02g072200.1, Solyc02g077230.2, Solyc02g077470.2, Solyc02g078170.1, Solyc02g079730.2, Solyc02g080920.1, Solyc02g087980.2, Solyc02g088480.2, Solyc02g089730.1, Solyc02g091000.2, Solyc02g091960.2, Solyc02g092900.1, Solyc02g093020.2, Solyc02g093120.2, Solyc03g005130.1, Solyc03g005220.2, Solyc03g006220.2, Solyc03g006720.1, Solyc03g013560.1, Solyc03g013570.1, Solyc03g033770.1, Solyc03g044170.1, Solyc03g046240.1, Solyc03g046470.2,
Solyc03g051730.1, Solyc03g058610.1, Solyc03g065090.1, Solyc03g065130.1, Solyc03g065140.1, Solyc03g071790.1, Solyc03g071800.1, Solyc03g081220.1, Solyc03g081270.1, Solyc03g083680.1, Solyc03g093040.2, Solyc03g093320.1, Solyc03g093960.1, Solyc03g094160.2, Solyc03g095180.2, Solyc03g095230.2, Solyc03g096750.1, Solyc03g097630.2, Solyc03g113490.2, Solyc03g113940.2, Solyc03g114880.1, Solyc03g114890.2, Solyc03g115280.1, Solyc03g116030.2, Solyc03g116230.2,
Solyc03g116780.2, Solyc03g117060.2, Solyc03g117490.2, Solyc03g120110.2, Solyc03g120630.2, Solyc03g121190.2, Solyc03g121570.2, Solyc03g123780.2, Solyc03g124030.2, Solyc04g007050.2, Solyc04g007320.1, Solyc04g008290.2, Solyc04g009930.1, Solyc04g011480.2, Solyc04g015210.2, Solyc04g015460.2, Solyc04g015910.1, Solyc04g018080.2, Solyc04g018240.1, Solyc04g024700.2, Solyc04g025450.1, Solyc04g025620.1, Solyc04g025780.1, Solyc04g026150.1, Solyc04g040090.2,
Solyc04g050210.1, Solyc04g050490.2, Solyc04g053060.2, Solyc04g064490.2, Solyc04g071280.1, Solyc04g072790.1, Solyc04g074160.1, Solyc04g074440.1, Solyc04g077430.2, Solyc04g078280.2, Solyc04g079250.2, Solyc04g079680.2, Solyc04g080700.2, Solyc04g081540.2, Solyc04g081570.2, Solyc05g006000.2, Solyc05g007080.2, Solyc05g007260.2, Solyc05g007620.1, Solyc05g007630.2, Solyc05g007790.2, Solyc05g009760.1, Solyc05g012070.2, Solyc05g013300.1, Solyc05g014560.2,
Solyc05g016680.1, Solyc05g023930.1, Solyc05g024500.2, Solyc05g041460.1, Solyc05g046000.2, Solyc05g051860.2, Solyc05g052980.2, Solyc05g054660.1, Solyc05g054840.2, Solyc06g007420.1, Solyc06g007870.2, Solyc06g009830.2, Solyc06g010230.2, Solyc06g016770.2, Solyc06g019150.1, Solyc06g019160.1, Solyc06g030570.2, Solyc06g034030.2, Solyc06g043340.1, Solyc06g043350.1, Solyc06g048670.2, Solyc06g051430.2, Solyc06g051920.2, Solyc06g060700.1, Solyc06g060780.2,
Solyc06g063170.2, Solyc06g065370.2, Solyc06g068480.2, Solyc06g069320.2, Solyc06g069820.2, Solyc06g071230.2, Solyc06g072650.1, Solyc06g073590.2, Solyc06g074300.2, Solyc06g075300.1, Solyc06g075310.2, Solyc06g075500.2, Solyc06g076080.1, Solyc06g082660.2, Solyc07g006680.1, Solyc07g006690.2, Solyc07g007200.2, Solyc07g009510.1, Solyc07g009520.1, Solyc07g014740.2, Solyc07g017650.2, Solyc07g032030.1, Solyc07g042650.1, Solyc07g042760.1, Solyc07g044830.2,
Solyc07g044970.1, Solyc07g047920.1, Solyc07g049450.2, Solyc07g051970.1, Solyc07g052110.2, Solyc07g052720.2, Solyc07g053340.2, Solyc07g053960.2, Solyc07g054980.1, Solyc07g055390.1, Solyc07g056600.1, Solyc07g061930.1, Solyc07g063680.2, Solyc07g064640.2, Solyc07g065960.1, Solyc07g066470.2, Solyc08g005120.2, Solyc08g005500.2, Solyc08g005550.2, Solyc08g005810.1, Solyc08g006680.2, Solyc08g007050.1, Solyc08g008570.1, Solyc08g014240.2, Solyc08g014290.1,
Solyc08g048050.1, Solyc08g061330.1, Solyc08g061400.1, Solyc08g062330.2, Solyc08g063010.2, Solyc08g065510.1, Solyc08g065740.1, Solyc08g067390.2, Solyc08g067410.1, Solyc08g068710.1, Solyc08g074820.1, Solyc08g074930.1, Solyc08g076000.2, Solyc08g076010.2, Solyc08g080180.1, Solyc08g080560.1, Solyc08g082220.1, Solyc08g083330.2, Solyc09g007140.2, Solyc09g008820.2, Solyc09g010020.2, Solyc09g011400.1, Solyc09g011670.2, Solyc09g012020.1, Solyc09g014470.1,
Solyc09g014560.1, Solyc09g014760.2, Solyc09g015110.1, Solyc09g016930.1, Solyc09g018530.1, Solyc09g018820.1, Solyc09g031870.2, Solyc09g055570.2, Solyc09g056460.1, Solyc09g057800.1, Solyc09g059300.1, Solyc09g059330.1, Solyc09g059410.1, Solyc09g061310.2, Solyc09g065510.2, Solyc09g072810.2, Solyc09g075680.1, Solyc09g082290.2, Solyc09g089690.2, Solyc09g089790.2, Solyc09g089810.1, Solyc09g092420.1, Solyc10g007850.2, Solyc10g008720.2, Solyc10g008900.2,
Solyc10g012150.1, Solyc10g017860.1, Solyc10g018840.1, Solyc10g037920.1, Solyc10g044700.1, Solyc10g044750.1, Solyc10g044870.1, Solyc10g045060.1, Solyc10g045690.1, Solyc10g046910.1, Solyc10g049810.1, Solyc10g050440.1, Solyc10g052880.1, Solyc10g054730.1, Solyc10g054940.1, Solyc10g055230.1, Solyc10g061910.1, Solyc10g062150.1, Solyc10g062300.1, Solyc10g074600.1, Solyc10g081670.1, Solyc10g083110.1, Solyc10g086350.1, Solyc10g086380.1, Solyc11g005220.1,
Solyc11g005520.1, Solyc11g005550.1, Solyc11g011080.1, Solyc11g017190.1, Solyc11g030380.1, Solyc11g030390.1, Solyc11g039420.1, Solyc11g042620.1, Solyc11g043210.1, Solyc11g044970.1, Solyc11g045470.1, Solyc11g061850.1, Solyc11g066150.1, Solyc11g067340.1, Solyc11g069210.1, Solyc11g069650.1, Solyc11g072570.1, Solyc11g073010.1, Solyc12g005720.1, Solyc12g006840.1, Solyc12g006870.1, Solyc12g008640.1, Solyc12g009290.1, Solyc12g009890.1, Solyc12g010280.1,
Solyc12g010870.1, Solyc12g011100.1, Solyc12g013600.1, Solyc12g019540.1, Solyc12g035410.1, Solyc12g036050.1, Solyc12g038720.1, Solyc12g042290.1, Solyc12g044370.1, Solyc12g049370.1, Solyc12g056610.1, Solyc12g056830.1, Solyc12g062290.1, Solyc12g077590.1, Solyc12g087860.1, Solyc12g088020.1, Solyc12g088040.1, Solyc12g097080.1, SYR1, THT1-3
